Carbohydrate-active enzymes of one genome, by CAZy family (locus or protein name [GenBank protein]).
Glycoside Hydrolases (GH) in 18 proteins; GlycosylTransferases (GT) in 27 proteins; Carbohydrate Esterases (CE) in 5 proteins; Carbohydrate-Binding Modules (CBM) in 3 proteins

GH3 (1): Cp99MAT_0715 (NagA) [QBF71125.1]
GH13 (2): Cp99MAT_1855 (GlgE) [QBF72199.1]; Cp99MAT_0054 (MalL) [QBF70495.1]
GH15 (1): Cp99MAT_2152 [QBF72485.1]
GH18 (1): Cp99MAT_0757 [QBF71164.1]
GH25 (1): Cp99MAT_0076 [QBF70517.1]
GH32 (1): Cp99MAT_1931 (ScrB) [QBF72273.1]
GH33 (1): neuraminidase (NanH) [QBF70839.1]
GH76 (1): Cp99MAT_0791 [QBF71197.1]
GH77 (1): Cp99MAT_1139 (MalQ) [QBF71518.1]
GH183 (1): Cp99MAT_0214 [QBF70646.1]
GHnc (4): Cp99MAT_2007 (LpqU) [QBF72348.1]; Cp99MAT_2041 (RpfB) [QBF72380.1]; Cp99MAT_2130 (RpfA) [QBF72467.1]; Cp99MAT_2109 [QBF72447.1]
GT2 (4): Cp99MAT_1683 (Ppm1) [QBF72038.1]; Cp99MAT_0123 (Glft1) [QBF70564.1]; Cp99MAT_0687 (Glft2) [QBF71097.1]; Cp99MAT_0535 (WbbL) [QBF70952.1]
GT4 (6): Cp99MAT_1511 (PimA) [QBF71868.1]; Cp99MAT_1929 (GlgA) [QBF72271.1]; Cp99MAT_0709 [QBF71119.1]; Cp99MAT_1264 (PimB) [QBF71632.1]; Cp99MAT_0323 (fragment) [QBF70752.1]; Cp99MAT_0281 (MshA) [QBF70710.1]
GT20 (1): Cp99MAT_0903 (OtsA) [QBF71306.1]
GT28 (1): Cp99MAT_1289 (MurG) [QBF71657.1]
GT35 (1): Cp99MAT_1339 (GlgP) [QBF71707.1]
GT39 (1): Cp99MAT_2048 [QBF72387.1]
GT51 (2): Cp99MAT_2161 (Pbp1A) [QBF72494.1]; Cp99MAT_0222 (Pbpb1) [QBF70652.1]
GT53 (1): Cp99MAT_0114 (EmbC) [QBF70555.1]
GT81 (1): Cp99MAT_1935 [QBF72277.1]
GT85 (1): Cp99MAT_0115 (AftA) [QBF70556.1]
GT87 (3): Cp99MAT_0836 [QBF71239.1]; Cp99MAT_0693 [QBF71103.1]; Cp99MAT_0641 [QBF71053.1]
GT89 (1): Cp99MAT_0691 [QBF71101.1]
GT119 (2): Cp99MAT_1288 (Ftsw1) [QBF71656.1]; Cp99MAT_0041 (FtsW) [QBF70483.1]
GTnc (2): Cp99MAT_1496 [QBF71858.1]; Cp99MAT_0188 [QBF70620.1]
CE1 (2): Cp99MAT_0692 (CmtB) [QBF71102.1]; Cp99MAT_0694 (CmtC) [QBF71104.1]
CE9 (1): Cp99MAT_2186 (Naga1) [QBF72519.1]
CE14 (2): Cp99MAT_1948 (MshB) [QBF72290.1]; Cp99MAT_1994 (McA) [QBF72336.1]
CBM48+GH13 (3): Cp99MAT_1856 (GlgB) [QBF72200.1]; Cp99MAT_2017 (PulA) [QBF72357.1]; Cp99MAT_1318 (Glgx2) [QBF71686.1]

The entry described above is Corynebacterium pseudotuberculosis 99MAT.